A KEGG organism pathway
Organism: Halichoeres trimaculatus (threespot wrasse) (Eukaryotes > Animals > Fishes > other Teleostei)
The steps and any description are KEGG's general ones. This genome's genes are matched to them by orthology.
Only part of this genome's gene assignments is listed here.

Reactions
beta-Carotene => Retinal. beta-Carotene + Oxygen <=> 2 Retinal (R00032, EC 1.13.11.63). Catalysed by beta-carotene 15,15'-dioxygenase: bco1l (141785712), bco1 (141807432).
Retinal => Retinoate. Retinal + NAD+ + H2O <=> Retinoate + NADH + H+ (R02123, EC 1.2.1.36). Catalysed by retinal dehydrogenase: aldh1a2 (141787617), aldh1a3 (141788289), 141790201.
Retinoate => all-trans-Retinoyl-beta-glucuronide. Retinoate + UDP-glucuronate <=> all-trans-Retinoyl-beta-glucuronide + UDP (R02902, EC 2.4.1.17). Catalysed by glucuronosyltransferase: 141784129, 141784360, 141788147, 141788319, 141790056, 141790135, 141790136, 141790138, 141790139, 141790763, 141791630, 141791631, 141791645, 141804267, 141804829, 141808810, 141811374.
Retinoate => all-trans-18-Hydroxyretinoic acid. Retinoate + [Reduced NADPH---hemoprotein reductase] + Oxygen <=> all-trans-18-Hydroxyretinoic acid + [Oxidized NADPH---hemoprotein reductase] + H2O (R08390, EC 1.14.14.-). Catalysed by cytochrome P450 family 26 subfamily A: cyp26a1 (141785055); cytochrome P450 family 26 subfamily B: cyp26b1 (141784413); cytochrome P450 family 26 subfamily C: cyp26c1 (141795242).
Retinoate => all-trans-4-Hydroxyretinoic acid. Retinoate + [Reduced NADPH---hemoprotein reductase] + Oxygen <=> all-trans-4-Hydroxyretinoic acid + [Oxidized NADPH---hemoprotein reductase] + H2O (R08392, EC 1.14.14.-). Catalysed by cytochrome P450 family 26 subfamily A: cyp26a1; cytochrome P450 family 26 subfamily B: cyp26b1; cytochrome P450 family 26 subfamily C: cyp26c1.
Retinal => Retinoate. Retinal + Oxygen + H2O <=> Retinoate + Hydrogen peroxide (R02125, EC 1.2.3.1). Catalysed by aldehyde oxidase: aox6 (141785827), aox5 (141785828).
11-cis-Retinal <=> 11-cis-Retinol. 11-cis-Retinol + NAD+ <=> 11-cis-Retinal + NADH + H+ (R03048, EC 1.1.1.315, 1.1.1.-). Catalysed by 11-cis-retinol dehydrogenase / 3alpha-hydroxysteroid dehydrogenase: rdh5 (141794530); retinol dehydrogenase 10: 141792007, rdh20 (141794644), rdh10a (141807726).
11-cis-Retinol => 11-cis-Retinyl palmitate. Palmitoyl-CoA + 11-cis-Retinol <=> CoA + 11-cis-Retinyl palmitate (R08381, EC 2.3.1.76). Catalysed by diacylglycerol O-acyltransferase 1: dgat1b (141800711), dgat1a (141802749).
11-cis-Retinal <=> 11-cis-Retinol. 11-cis-Retinol + NADP+ <=> 11-cis-Retinal + NADPH + H+ (R08380, EC 1.1.1.-). Catalysed by retinol dehydrogenase 10: 141792007, rdh20, rdh10a.
9-cis-Retinol <=> 9-cis-Retinal. 9-cis-Retinol + NAD+ <=> 9-cis-Retinal + NADH + H+ (R08382, EC 1.1.1.315). Catalysed by 11-cis-retinol dehydrogenase / 3alpha-hydroxysteroid dehydrogenase: rdh5.
9-cis-Retinal => 9-cis-Retinoic acid. 9-cis-Retinal + Oxygen + H2O <=> 9-cis-Retinoic acid + Hydrogen peroxide (R08384, EC 1.2.3.1). Catalysed by aldehyde oxidase: aox6, aox5.
9-cis-Retinal => 9-cis-Retinoic acid. 9-cis-Retinal + NAD+ + H2O <=> 9-cis-Retinoic acid + NADH + H+ (R08385, EC 1.2.1.36). Catalysed by retinal dehydrogenase: aldh1a2, aldh1a3, 141790201.
9-cis-Retinol <=> 9-cis-Retinal. 9-cis-Retinol + NADP+ <=> 9-cis-Retinal + NADPH + H+ (R08383, EC 1.1.1.-). Catalysed by dehydrogenase/reductase SDR family member 4: dhrs4 (141811027).
Retinol <=> Retinal. Retinol + NAD+ <=> Retinal + NADH + H+ (R02124, EC 1.1.1.1, 1.1.1.105). Catalysed by S-(hydroxymethyl)glutathione dehydrogenase / alcohol dehydrogenase: 141806379; all-trans-retinol dehydrogenase (NAD+): 141804862; dehydrogenase/reductase SDR family member 7C: dhrs7cb (141785438), 141809853.
Retinol => Retinyl ester. Acyl-CoA + Retinol <=> CoA + Retinyl ester (R02366, EC 2.3.1.76). Catalysed by diacylglycerol O-acyltransferase 1: dgat1b, dgat1a.
Retinyl ester => Retinol. Retinyl palmitate + H2O <=> Retinol + Hexadecanoic acid (R02368, EC 3.1.1.-). Catalysed by patatin-like phospholipase domain-containing protein 4: pnpla4 (141785944).
Retinol <=> Retinyl palmitate. Palmitoyl-CoA + Retinol <=> CoA + Retinyl palmitate (R02367, EC 2.3.1.76). Catalysed by diacylglycerol O-acyltransferase 1: dgat1b, dgat1a.
Retinol => all-trans-13,14-Dihydroretinol. all-trans-13,14-Dihydroretinol + Acceptor <=> Retinol + Reduced acceptor (R07163, EC 1.3.99.23). Catalysed by all-trans-retinol 13,14-reductase: 141784826, retsat.2 (141810154), 141810233.
Retinol <=> Retinal. Retinol + NADP+ <=> Retinal + NADPH + H+ (R08379, EC 1.1.1.300, 1.1.1.-). Catalysed by short-chain dehydrogenase/reductase 3: dhrs3b (141789879); dehydrogenase/reductase SDR family member 4: dhrs4; retinol dehydrogenase 8: 141789269; retinol dehydrogenase 10: 141792007, rdh20, rdh10a; retinol dehydrogenase 13: 141785512.
Retinyl ester => 11-cis-Retinol. Retinyl ester + H2O <=> 11-cis-Retinol + Fatty acid (R08388, EC 3.1.1.64). Catalysed by retinoid isomerohydrolase / lutein isomerase: 141789055, rpe65a (141804401).
Retinol => all-trans-3,4-Didehydroretinol. Retinol + 2 Reduced adrenal ferredoxin + 2 H+ + Oxygen <=> all-trans-3,4-Didehydroretinol + 2 Oxidized adrenal ferredoxin + 2 H2O (R11952, EC 1.14.19.53). Catalysed by all-trans-retinol 3,4-desaturase: cyp27c1 (141788361).

This pathway is Retinol metabolism - Halichoeres trimaculatus (threespot wrasse).
KEGG pathway htc00830
Class: Metabolism > Metabolism of cofactors and vitamins
